# Photosynthesis > calvin cycle > transketolase

Organism: Physcomitrium patens
Source: MapMan bin assignment (PLAZA 5.0)

Genes assigned to this bin (4):
- LOC112287251 (transketolase, chloroplastic)
- LOC112286925 (transketolase, chloroplastic)
- LOC112282252 (transketolase, chloroplastic)
- LOC112287496 (transketolase, chloroplastic)

Identifier: 1.2.7
Parent bin: Photosynthesis > calvin cycle
